Dimethylallyl diphosphate biosynthesis in Epilithonimonas hispanica

Class: Isoprenoid biosynthesis. Proteins placed by automatic annotation (unreviewed entries).

Other members. Genes: DRF58_15755 (A0A3D9CMM1)
